UMP biosynthesis via de novo pathway in Bifidobacterium actinocoloniiforme DSM 22766

Class: Pyrimidine metabolism. Proteins placed by automatic annotation (unreviewed entries).

Sub-pathway: (S)-dihydroorotate from bicarbonate
Step 1 of 3: carbamoyl-phosphate synthase (glutamine-hydrolyzing) (EC 6.3.5.5); glutaminase (EC 3.5.1.2). Genes: carA (BACT_0991, A0A086Z189)
  hydrogencarbonate + L-glutamine + 2 ATP + H2O = carbamoyl phosphate + L-glutamate + 2 ADP + phosphate + 2 H(+) [RHEA:18633]
  L-glutamine + H2O = L-glutamate + NH4(+) [RHEA:15889]
Step 1 of 3: carbamoyl-phosphate synthase (glutamine-hydrolyzing) (EC 6.3.5.5); carbamoyl-phosphate synthase (ammonia) (EC 6.3.4.16). Genes: carB (BACT_0990, A0A086Z188)
  hydrogencarbonate + L-glutamine + 2 ATP + H2O = carbamoyl phosphate + L-glutamate + 2 ADP + phosphate + 2 H(+) [RHEA:18633]
  hydrogencarbonate + NH4(+) + 2 ATP = carbamoyl phosphate + 2 ADP + phosphate + 2 H(+) [RHEA:18029]
Step 2 of 3: aspartate carbamoyltransferase (EC 2.1.3.2). Genes: BACT_0759 (A0A086Z0K7)
  carbamoyl phosphate + L-aspartate = N-carbamoyl-L-aspartate + phosphate + H(+) [RHEA:20013]

Sub-pathway: UMP from orotate
Step 1 of 2: orotate phosphoribosyltransferase (EC 2.4.2.10). Genes: pyrE (BACT_0753, A0A086Z0K1)
  orotidine 5'-phosphate + diphosphate = orotate + 5-phospho-alpha-D-ribose 1-diphosphate [RHEA:10380]
Step 2 of 2: orotidine-5'-phosphate decarboxylase (EC 4.1.1.23). Genes: pyrF (BACT_0756, A0A086Z0K4)
  orotidine 5'-phosphate + H(+) = UMP + CO2 [RHEA:11596]

Not placed at a step:
Member. Genes: pyrD (BACT_0754, A0A086Z0K2)
  (S)-dihydroorotate + A = orotate + AH2 [RHEA:18073]
